Virion - Lassa virus and SFTS virus - Opisthocomus hoazin (hoatzin)
KEGG pathway oha03273
Organism: Opisthocomus hoazin (hoatzin) (Eukaryotes > Animals > Birds > other Neoaves)
Genes are placed on KEGG's reference pathway by orthology. The organism may not use every step.
Class: Genetic Information Processing > Information processing in viruses

## Genes
  LAMP2 (104329552): lysosome-associated membrane glycoprotein 2 [K06528]
  LAMP1 (104332634): lysosome-associated membrane glycoprotein 1 [K06528]
  DAG1 (104339554): LOW QUALITY PROTEIN: dystroglycan [K06265]
  NRP2 (104339674): LOW QUALITY PROTEIN: neuropilin-2 [K06819]
  TFRC (104326842): transferrin receptor protein 1 [K06503]
  MYH11 (104331014): myosin-11 isoform X1 [K10352]
  MYH9 (104338023): myosin-9 isoform X1 [K10352]
  104335143: hepatic lectin-like [K06563]
  PCDH20 (104328633): protocadherin-20 [K16498]
  PCDH11X (104331774): protocadherin-11 X-linked [K16498]
  PCDH9 (104337257): LOW QUALITY PROTEIN: protocadherin-9 [K16498]
  PCDH7 (104337535): LOW QUALITY PROTEIN: protocadherin-7 [K16498]
  PCDH1 (104338338): protocadherin-1 [K16498]
